Organism: Legionella septentrionalis. Proteins placed by automatic annotation (unreviewed entries).

Sub-pathway: L-glutamate and succinate from L-arginine
Step 2 of 5: N-succinylarginine dihydrolase (EC 3.5.3.23). Genes: astB (EKM59_03190, A0A433JL19)
  N(2)-succinyl-L-arginine + 2 H2O + 2 H(+) = N(2)-succinyl-L-ornithine + 2 NH4(+) + CO2 [RHEA:19533]

Pathway: L-arginine degradation via AST pathway (amino-acid degradation) in Legionella septentrionalis.
